# Carbohydrate metabolism > sucrose metabolism > degradation > invertase activities > acid beta-fructofuranosidase (CWIN)

Organism: Calamus simplicifolius
Source: MapMan bin assignment (PLAZA 5.0)

Genes assigned to this bin (8):
CALSI_Maker00009240, CALSI_Maker00011274, CALSI_Maker00014193, CALSI_Maker00015396, CALSI_Maker00023575, CALSI_Maker00024923, CALSI_Maker00032157, CALSI_Maker00040327

Identifier: 3.1.4.1.1
Parent bin: Carbohydrate metabolism > sucrose metabolism > degradation > invertase activities
